Organism: Chitinophaga fulva. Proteins placed by automatic annotation (unreviewed entries).

Member: dTDP-4-dehydrorhamnose 3,5-epimerase (EC 5.1.3.13). Genes: rfbC (HHL17_28910, A0A848GV96)
  dTDP-4-dehydro-6-deoxy-alpha-D-glucose = dTDP-4-dehydro-beta-L-rhamnose [RHEA:16969]
Member: dTDP-4-dehydrorhamnose reductase (EC 1.1.1.133). Genes: HHL17_11190 (A0A848GPB7), rfbD (HHL17_28905, A0A848H095)
  dTDP-beta-L-rhamnose + NADP(+) = dTDP-4-dehydro-beta-L-rhamnose + NADPH + H(+) [RHEA:21796]

Pathway: dTDP-L-rhamnose biosynthesis (carbohydrate biosynthesis) in Chitinophaga fulva.
